Iron uptake and transport in root vascular system

Organism: Capsicum annuum
Source: Plant Reactome R-CAN-9025727; GO: iron ion transport (GO:0006826)

Inferred computationally, by protein orthology, from the curated rice pathway; names of forms and residue numbers follow that pathway's proteins.

Parent pathway: Response to iron deficiency

Steps (the source gives no order; links and order are inferred where one step's product is used by another), forming a cycle whose starting point here is arbitrary:

Step 1. Fe(III)-DMA influx through YSL15 membrane transporter
Reaction: Fe(III)-DMA [extracellular region] → Fe(III)-DMA [cytosol]
Where:
  Fe(III)-DMA = complex of 2'-deoxymugineic acid, Fe3+
Followed by: step 2

Step 2. Export of Fe(III)-DMA from xylem cell to extracellular space
Reaction: Fe(III)-DMA [cytosol] → Fe(III)-DMA [extracellular region]
Followed by: step 1, step 3, step 4

Step 3. Fe(III)-DMA influx through YSL16 membrane transporter
Reaction: Fe(III)-DMA [extracellular region] → Fe(III)-DMA [cytosol]
Enzyme or catalyst: Homologues of YSL15 [plasma membrane], iron chelate transmembrane transporter activity
Where:
  Homologues of YSL15 = any of LOC107863687, LOC107863063
Followed by: step 2

Step 4. Import of Fe(III)-DMA from extracellular space to phloem cell
Reaction: Fe(III)-DMA [extracellular region] → Fe(III)-DMA [cytosol]
Followed by: step 2

Step 5. Export of Fe(II)-NA from xylem cell to extracellular space
Reaction: Fe(II)-NA [cytosol] → Fe(II)-NA [extracellular region]
Where:
  Fe(II)-NA = complex of nicotianamine, Fe2+
  nicotianamine = (S,S,S)-nicotianamine
Followed by: step 6

Step 6. Import of Fe(II)-NA from extracelluar space to phloem cell
Reaction: Fe(II)-NA [extracellular region] → Fe(II)-NA [cytosol]
Enzyme or catalyst: Homologues of YSL15 [plasma membrane], iron-nicotianamine transmembrane transporter activity
Followed by: step 5

Step 7. DMA efflux mediated by TOM1
Reaction: 2'-deoxymugineic acid [cytosol] → 2'-deoxymugineic acid [extracellular region]
Enzyme or catalyst: Homologues of TOM2 [plasma membrane], transmembrane transporter activity
Where:
  Homologues of TOM2 = any of LOC107844056, T459_26382, T459_26384, LOC107839371

Step 8. Fe(II) influx through IRT1 membrane transporter
Reaction: Fe2+ [extracellular region] → Fe2+ [cytosol]

Step 9. Fe(II) influx through IRT2 membrane transporter
Reaction: Fe2+ [extracellular region] → Fe2+ [cytosol]
Enzyme or catalyst: T459_01746 [plasma membrane], zinc ion transmembrane transporter activity

Step 10. Fe(II) influx through NRAMP1 membrane transporter
Reaction: Fe2+ [extracellular region] → Fe2+ [cytosol]
Enzyme or catalyst: Homologues of NRAMP1 [plasma membrane], iron ion transmembrane transporter activity
Where:
  Homologues of NRAMP1 = any of T459_12276, T459_12349

Step 11. Export of Fe(II) from xylem cell to extracellular space
Reaction: Fe2+ [cytosol] → Fe2+ [extracellular region]

Step 12. Import of Fe(II) from extracellular space to phloem cell
Reaction: Fe2+ [extracellular region] → Fe2+ [cytosol]
Enzyme or catalyst: T459_01746 [plasma membrane], zinc ion transmembrane transporter activity

Step 13. DMA efflux mediated by TOM2
Reaction: 2'-deoxymugineic acid [cytosol] → 2'-deoxymugineic acid [extracellular region]
Enzyme or catalyst: Homologues of TOM2 [plasma membrane], transmembrane transporter activity

Members (9): LOC107839371, LOC107844056, LOC107863063, LOC107863687, T459_01746, T459_12276, T459_12349, T459_26382, T459_26384